Guanine degradation in Limimaricola cinnabarinus LL-001

Class: Purine metabolism. Proteins placed by automatic annotation (unreviewed entries).

Sub-pathway: xanthine from guanine
Step 1 of 1: guanine deaminase (EC 3.5.4.3). Genes: MBELCI_0718 (U2YIR3)
  guanine + H2O + H(+) = xanthine + NH4(+) [RHEA:14665]
